AGORA2 Yersinia rohdei ATCC 43380: Plant polysaccharide degradation
Organism: Yersinia rohdei ATCC 43380
4 reactions and 3 genes.

reaction | equation | compartment | EC | gene rule | PMID
STYSGH: a-galactosidase (stachyose) | H2O + Stachyose ⇌ D-Galactose + Raffinose | cytosol | 3.2.1.22 | g.2092.peg.3829 | -
RAFGH: Raffinose galactohydrolase | H2O + Raffinose → D-Galactose + Sucrose | cytosol | 3.2.1.22 | g.2092.peg.3829 | -
RAFH: raffinose hydrolyzing enzyme | H2O + Raffinose → D-Fructose + Melibiose | cytosol | 3.2.1.26 | g.2092.peg.2050 or g.2092.peg.2832 | -
GALS3: a-galactosidase (melibiose) | H2O + Melibiose → D-Galactose + D-glucose | cytosol | 3.2.1.22 | g.2092.peg.3829 | -